Organism: Davidia involucrata
Source: MapMan bin assignment (PLAZA 5.0)

Core components (6):
Dinv18449, Dinv29761, Dinv13547, Dinv05754, Dinv29806, Dinv27109

Components (14):
Dinv09440, Dinv09932, Dinv14472, Dinv15114, Dinv21235, Dinv24860, Dinv25182, Dinv31656, Dinv32045, Dinv36322, Dinv36700, Dinv38858, Dinv40656, Dinv41659

Recruitment to (2):
Dinv09449, Dinv37477

MapMan bin: RNA processing > pre-mRNA splicing > spliceosome-associated non-snRNP MOS4-associated complex (MAC)
Identifier: 16.2.5
Parent bin: RNA processing > pre-mRNA splicing
Child terms with annotated genes: RNA processing > pre-mRNA splicing > spliceosome-associated non-snRNP MOS4-associated complex (MAC) > core components (6); RNA processing > pre-mRNA splicing > spliceosome-associated non-snRNP MOS4-associated complex (MAC) > associated components (14); RNA processing > pre-mRNA splicing > spliceosome-associated non-snRNP MOS4-associated complex (MAC) > recruitment to spliceosome (2)
